A KEGG organism pathway
Organism: Arthrobacter jiangjiafuii (Prokaryotes > Bacteria > Actinomycetota > Arthrobacter)
Projected from a reference pathway through KEGG orthologs, so not all of it need apply to this organism.

Reaction sequence 1
1) L-Glutamate => L-Glutamyl 5-phosphate. ATP + L-Glutamate <=> ADP + L-Glutamyl 5-phosphate (R00239, EC 2.7.2.11). Catalysed by glutamate 5-kinase: KKR91_10725.
2) L-Glutamyl 5-phosphate => L-Glutamate 5-semialdehyde. L-Glutamate 5-semialdehyde + Orthophosphate + NADP+ <=> L-Glutamyl 5-phosphate + NADPH + H+ (R03313, EC 1.2.1.41). Catalysed by glutamate-5-semialdehyde dehydrogenase: KKR91_10720.
3) L-Glutamate 5-semialdehyde <=> (S)-1-Pyrroline-5-carboxylate. L-Glutamate 5-semialdehyde <=> (S)-1-Pyrroline-5-carboxylate + H2O (R03314). Non-enzymatic.
4) (S)-1-Pyrroline-5-carboxylate <=> L-Proline. L-Proline + NADP+ <=> (S)-1-Pyrroline-5-carboxylate + NADPH + H+ (R01251, EC 1.5.1.2). Catalysed by pyrroline-5-carboxylate reductase: KKR91_14740.

Reaction sequence 2
1) L-Proline => (S)-1-Pyrroline-5-carboxylate. L-Proline + Quinone <=> (S)-1-Pyrroline-5-carboxylate + Hydroquinone (R01253, EC 1.5.5.2). Catalysed by RHH-type transcriptional regulator, proline utilization regulon repressor / proline dehydrogenase / delta 1-pyrroline-5-carboxylate dehydrogenase: KKR91_15650.
2) (S)-1-Pyrroline-5-carboxylate <=> L-Glutamate 5-semialdehyde. L-Glutamate 5-semialdehyde <=> (S)-1-Pyrroline-5-carboxylate + H2O (R03314). Non-enzymatic.
3) L-Glutamate 5-semialdehyde => L-Glutamate. L-Glutamate 5-semialdehyde + NADP+ + H2O <=> L-Glutamate + NADPH + H+ (R13148, EC 1.2.1.88). Catalysed by RHH-type transcriptional regulator, proline utilization regulon repressor / proline dehydrogenase / delta 1-pyrroline-5-carboxylate dehydrogenase: KKR91_15650.

Further reactions
* N4-Acetylaminobutanal => 4-Acetamidobutanoate. N4-Acetylaminobutanal + NAD+ + H2O <=> 4-Acetamidobutanoate + NADH + H+ (R05050, EC 1.2.1.3). Catalysed by aldehyde dehydrogenase (NAD+): KKR91_00355, KKR91_09730.
* (S)-1-Pyrroline-5-carboxylate <=> L-Proline. L-Proline + NAD+ <=> (S)-1-Pyrroline-5-carboxylate + NADH + H+ (R01248, EC 1.5.1.2). Catalysed by pyrroline-5-carboxylate reductase: KKR91_14740.
* L-Arginine => L-Ornithine. L-Arginine + H2O <=> L-Ornithine + Urea (R00551, EC 3.5.3.1). Catalysed by arginase: KKR91_09695.
* 4-Guanidinobutanamide => 4-Guanidinobutanoate. 4-Guanidinobutanamide + H2O <=> 4-Guanidinobutanoate + Ammonia (R03180, EC 3.5.1.4). Catalysed by amidase: KKR91_00370.
* Putrescine => 4-Aminobutyraldehyde. Putrescine + Oxygen + H2O <=> 4-Aminobutyraldehyde + Ammonia + Hydrogen peroxide (R01151, EC 1.4.3.10). Catalysed by putrescine oxidase: KKR91_14185.
* 4-Aminobutyraldehyde => 4-Aminobutanoate. 4-Aminobutyraldehyde + NADP+ + H2O <=> 4-Aminobutanoate + NADPH + H+ (R01986, EC 1.2.1.3). Catalysed by aldehyde dehydrogenase (NAD+): KKR91_00355, KKR91_09730.
* 4-Aminobutyraldehyde => 4-Aminobutanoate. 4-Aminobutyraldehyde + NAD+ + H2O <=> 4-Aminobutanoate + NADH + H+ (R02549, EC 1.2.1.3). Catalysed by aldehyde dehydrogenase (NAD+): KKR91_00355, KKR91_09730.
* L-Glutamate 5-semialdehyde => L-Glutamate. L-Glutamate 5-semialdehyde + NAD+ + H2O <=> L-Glutamate + NADH + H+ (R00245, EC 1.2.1.88). Catalysed by RHH-type transcriptional regulator, proline utilization regulon repressor / proline dehydrogenase / delta 1-pyrroline-5-carboxylate dehydrogenase: KKR91_15650.
* (S)-1-Pyrroline-5-carboxylate => L-Glutamate. (S)-1-Pyrroline-5-carboxylate + NAD+ + 2 H2O <=> L-Glutamate + NADH + H+ (R00707, EC 1.2.1.88). Catalysed by RHH-type transcriptional regulator, proline utilization regulon repressor / proline dehydrogenase / delta 1-pyrroline-5-carboxylate dehydrogenase: KKR91_15650.
* L-1-Pyrroline-3-hydroxy-5-carboxylate => Hydroxyproline. Hydroxyproline + NAD+ <=> L-1-Pyrroline-3-hydroxy-5-carboxylate + NADH + H+ (R03291, EC 1.5.1.2). Catalysed by pyrroline-5-carboxylate reductase: KKR91_14740.
* L-1-Pyrroline-3-hydroxy-5-carboxylate => Hydroxyproline. Hydroxyproline + NADP+ <=> L-1-Pyrroline-3-hydroxy-5-carboxylate + NADPH + H+ (R03293, EC 1.5.1.2). Catalysed by pyrroline-5-carboxylate reductase: KKR91_14740.
* L-4-Hydroxyglutamate semialdehyde => L-erythro-4-Hydroxyglutamate. L-erythro-4-Hydroxyglutamate + NADH + H+ <=> L-4-Hydroxyglutamate semialdehyde + NAD+ + H2O (R05051, EC 1.2.1.88). Catalysed by RHH-type transcriptional regulator, proline utilization regulon repressor / proline dehydrogenase / delta 1-pyrroline-5-carboxylate dehydrogenase: KKR91_15650.
* L-erythro-4-Hydroxyglutamate => (4R)-4-Hydroxy-2-oxoglutarate. L-erythro-4-Hydroxyglutamate + 2-Oxoglutarate <=> (4R)-4-Hydroxy-2-oxoglutarate + L-Glutamate (R05052, EC 2.6.1.1). Catalysed by aspartate aminotransferase: KKR91_13615.
* L-1-Pyrroline-3-hydroxy-5-carboxylate => L-erythro-4-Hydroxyglutamate. L-1-Pyrroline-3-hydroxy-5-carboxylate + NAD+ + 2 H2O <=> L-erythro-4-Hydroxyglutamate + NADH + H+ (R04444, EC 1.2.1.88). Catalysed by RHH-type transcriptional regulator, proline utilization regulon repressor / proline dehydrogenase / delta 1-pyrroline-5-carboxylate dehydrogenase: KKR91_15650.
* L-1-Pyrroline-3-hydroxy-5-carboxylate => L-erythro-4-Hydroxyglutamate. L-1-Pyrroline-3-hydroxy-5-carboxylate + NADP+ + 2 H2O <=> L-erythro-4-Hydroxyglutamate + NADPH + H+ (R04445, EC 1.2.1.88). Catalysed by RHH-type transcriptional regulator, proline utilization regulon repressor / proline dehydrogenase / delta 1-pyrroline-5-carboxylate dehydrogenase: KKR91_15650.

Other genes on the map
* speB (KKR91_03025): agmatinase [K25365; EC 3.5.3.7, 3.5.3.10]

The pathway described above: Arginine and proline metabolism - Arthrobacter jiangjiafuii
KEGG pathway ajg00330
Class: Metabolism > Amino acid metabolism

Modules complete in this genome
* Proline biosynthesis, glutamate => proline (M00015)
* Proline degradation, proline => glutamate (M00970)
